# Borrelia miyamotoi Yekat-21

Carbohydrate-active enzymes of this genome, by CAZy family (locus or protein name [GenBank protein]).
Taxonomy ID: 47466
Lineage: cellular organisms; Bacteria; Pseudomonadati; Spirochaetota; Spirochaetia; Spirochaetales; Borreliaceae; Borrelia
Glycoside Hydrolases (GH) in 7 proteins; GlycosylTransferases (GT) in 5 proteins; Carbohydrate Esterases (CE) in 1 proteins; Carbohydrate-Binding Modules (CBM) in 3 proteins

GH3
  EZU69_04245 [QBK64876.2]
  EZU69_01200 [QBK64342.2]
GH23
  EZU69_02980 [QBK64654.1]
GH63
  EZU69_02410 [QBK64548.1]
GH77
  EZU69_03460 (MalQ) [QBK64738.1]
GH170
  EZU69_04590 [QBK64986.1]
GHnc
  EZU69_01645 [QBK64416.1]
GT4
  EZU69_02025 [QBK64484.1]
GT28
  EZU69_00430 (MurG) [QBK64209.1]
GT51
  EZU69_00610 [QBK64239.1]
GT119
  EZU69_00675 (RodA) [QBK64252.1]
  EZU69_02765 (FtsW) [QBK64900.1]
CE9
  EZU69_03525 (NagA) [QBK64750.1]
CBM50
  EZU69_00455 [QBK64214.1]
CBM50+CBM50
  EZU69_02965 [QBK64651.1]
CBM50+CBM50+CBM50+CBM50+CBM50
  EZU69_01170 [QBK64337.2]